Organism: Aurantiacibacter gangjinensis. Proteins placed by automatic annotation (unreviewed entries).

Sub-pathway: CDP-diacylglycerol from sn-glycerol 3-phosphate
Step 3 of 3: phosphatidate cytidylyltransferase (EC 2.7.7.41). Genes: AAW01_03800 (A0A0G9MSJ8)
  a 1,2-diacyl-sn-glycero-3-phosphate + CTP + H(+) = a CDP-1,2-diacyl-sn-glycerol + diphosphate [RHEA:16229]

Pathway: CDP-diacylglycerol biosynthesis (phospholipid metabolism) in Aurantiacibacter gangjinensis.
